Organism: Ramlibacter lithotrophicus. Proteins placed by automatic annotation (unreviewed entries).

Sub-pathway: phosphatidylglycerol from CDP-diacylglycerol
Step 2 of 2: phosphatidylglycerophosphatase (EC 3.1.3.27). Genes: RAMLITH_14295 (A0A7X6I722)
  a 1,2-diacyl-sn-glycero-3-phospho-(1'-sn-glycero-3'-phosphate) + H2O = a 1,2-diacyl-sn-glycero-3-phospho-(1'-sn-glycerol) + phosphate [RHEA:33751]

Pathway: phosphatidylglycerol biosynthesis (phospholipid metabolism) in Ramlibacter lithotrophicus.
